L-leucine biosynthesis in Herbiconiux ginsengi

Class: Amino-acid biosynthesis. Proteins placed by automatic annotation (unreviewed entries).

Sub-pathway: L-leucine from 3-methyl-2-oxobutanoate
Step 1 of 4: 2-isopropylmalate synthase (EC 2.3.3.13). Genes: leuA (SAMN05216554_1932, A0A1H3PJQ6)
  3-methyl-2-oxobutanoate + acetyl-CoA + H2O = (2S)-2-isopropylmalate + CoA + H(+) [RHEA:21524]
Step 2 of 4: 3-isopropylmalate dehydratase (EC 4.2.1.33). Genes: leuD (SAMN05216554_3355, A0A1H3S6U8), leuC (SAMN05216554_3354, A0A1H3S7T6)
  (2R,3S)-3-isopropylmalate = (2S)-2-isopropylmalate [RHEA:32287]
Step 3 of 4: 3-isopropylmalate dehydrogenase (EC 1.1.1.85). Genes: leuB (SAMN05216554_3833, A0A1H3SYC0)
  (2R,3S)-3-isopropylmalate + NAD(+) = 4-methyl-2-oxopentanoate + CO2 + NADH [RHEA:32271]
Step 4 of 4: branched-chain-amino-acid transaminase (EC 2.6.1.42). Genes: SAMN05216554_3834 (A0A1H3T000)
  L-leucine + 2-oxoglutarate = 4-methyl-2-oxopentanoate + L-glutamate [RHEA:18321]
  L-valine + 2-oxoglutarate = 3-methyl-2-oxobutanoate + L-glutamate [RHEA:24813]
  L-isoleucine + 2-oxoglutarate = (S)-3-methyl-2-oxopentanoate + L-glutamate [RHEA:24801]
